# Gastric cancer - Otolemur garnettii (small-eared galago)
KEGG pathway oga05226
Organism: Otolemur garnettii (small-eared galago) (Eukaryotes > Animals > Mammals > Primates)
Derived from the reference map by orthology, which does not show that the pathway is active here.
Class: Human Diseases > Cancer: specific types

Interactions and regulation (reference wiring, genes placed by orthology)
  CDX2 induces expression of 100946913 [MUC2], CDH17, REG4 and ABCB1.
  CDX2 represses expression of SHH.
  WNT1 group (WNT1, WNT2, WNT2B, WNT3, WNT3A, WNT4, WNT5B, WNT5A, WNT6, WNT7B, WNT7A, WNT8B, WNT8A, WNT9B, WNT9A, WNT10B, WNT10A, WNT11, WNT16) activates the complex of LRP6 + FZD1 group (FZD1, FZD7, FZD2, FZD3, FZD4, FZD8, FZD5, FZD6, FZD10, FZD9).
  FZD1 group activates DVL3/DVL2/DVL1.
  DVL3/DVL2/DVL1 binds FRAT1/FRAT2.
  DVL3/DVL2/DVL1 inhibits GSK3B.
  The complex of AXIN1/AXIN2 + APC/APC2 + GSK3B inhibits the complex of CSNK1A1L group (CSNK1A1L, CSNK1A1, 100961078 [CSNK1A], 100963051 [CSNK1A], 100964686 [CSNK1A]) + CTNNB1 by phosphorylation.
  CTNNB1 activates TCF7 group (TCF7, TCF7L1, TCF7L2, LEF1).
  TCF7 group induces expression of MYC and CCND1.
  Retinoate/9-cis-Retinoic acid activates the complex of RARB + RXRA/RXRB/RXRG (this link is lost in the disease state).
  TP53 has lost its interaction with CDKN1A, GADD45B/GADD45A/GADD45G, BAX, BAK1, DDB2 and POLK.
  EGF activates the complex of ERBB2 + EGFR.
  The complex of ERBB2 + EGFR activates SHC1 group (SHC1, SHC2, SHC3, SHC4) and PIK3CB group (PIK3CB, PIK3CD, PIK3CA, PIK3R1, PIK3R3, PIK3R2).
  SHC1 group activates GRB2.
  GRB2 activates SOS2/SOS1.
  SOS2/SOS1 activates HRAS/KRAS/NRAS.
  HRAS/KRAS/NRAS activates ARAF/BRAF/RAF1.
  ARAF/BRAF/RAF1 activates MAP2K1/MAP2K2 by phosphorylation.
  MAP2K1/MAP2K2 activates MAPK1/MAPK3 by phosphorylation.
  PIK3CB group activates Phosphatidylinositol-3,4,5-trisphosphate.
  Phosphatidylinositol-3,4,5-trisphosphate activates AKT1/AKT3/AKT2.
  AKT1/AKT3/AKT2 indirectly activates MTOR.
  AKT1/AKT3/AKT2 inhibits TP53 by phosphorylation.
  TP53 inhibits BCL2.
  MTOR activates RPS6KB2/RPS6KB1.
  TERT activates DNA.
  TGFB1/TGFB2/TGFB3 activates the complex of TGFBR1 + TGFBR2.
  The complex of TGFBR1 + TGFBR2 has lost its interaction with SMAD2/SMAD3.
  SMAD2/SMAD3 binds SMAD4.
  SMAD2/SMAD3 induces expression of CDKN2B and CDKN1A (this link is lost in the disease state).
  CDKN1B inhibits the complex of CCNE1/CCNE2 + CDK2 (this link is lost in the disease state).
  The complex of CCNE1/CCNE2 + CDK2 phosphorylates RB1.
  RB1 dissociates from E2F1/E2F2/E2F3.
  100958318 [CDH1] binds CTNNA1/CTNNA2/CTNNA3 and JUP.
  100958318 [CDH1] binds CTNNB1 (missing interaction).
  HGF activates MET.
  MET activates GRB2 and GAB1.
  GAB1 activates PIK3CB group.
  AKT1/AKT3/AKT2 inhibits GSK3B.
  FGF1 group (FGF1, FGF2, FGF8, FGF5, FGF17, FGF7, FGF18, FGF16, FGF10, FGF22, FGF4, FGF3, FGF6, FGF9, FGF20, FGF19, FGF21, FGF23) activates FGFR2.
  FGFR2 activates GRB2 and GAB1.
  TERT activates DNA.
  TP53 induces expression of CDKN1A, GADD45B/GADD45A/GADD45G, BAX, BAK1, DDB2 and POLK (this link is lost in the disease state).

Genes
  WNT2 (100946400): protein Wnt-2 [K00182]
  WNT2B (100960603): protein Wnt-2b [K00182]
  WNT3 (100954489): proto-oncogene Wnt-3 [K00312]
  WNT3A (100964130): protein Wnt-3a [K00312]
  WNT4 (100950370): protein Wnt-4 [K00408]
  WNT5B (100950006): protein Wnt-5b [K00444]
  WNT5A (100962307): protein Wnt-5a isoform X1 [K00444]
  WNT6 (100947622): protein Wnt-6 [K00445]
  WNT7B (100943606): protein Wnt-7b [K00572]
  WNT7A (100959243): protein Wnt-7a [K00572]
  WNT8B (100947970): protein Wnt-8b [K00714]
  WNT8A (100963978): protein Wnt-8a [K00714]
  PIK3CB (100947138): phosphatidylinositol 4,5-bisphosphate 3-kinase catalytic subunit beta isoform [K00922; EC 2.7.1.153]
  PIK3CD (100953367): phosphatidylinositol 4,5-bisphosphate 3-kinase catalytic subunit delta isoform [K00922; EC 2.7.1.153]
  PIK3CA (100954109): phosphatidylinositol 4,5-bisphosphate 3-kinase catalytic subunit alpha isoform [K00922; EC 2.7.1.153]
  WNT9B (100954800): protein Wnt-9b [K01064]
  WNT9A (100957093): protein Wnt-9a [K01064]
  WNT10B (100943567): protein Wnt-10b [K01357]
  WNT10A (100947304): protein Wnt-10a [K01357]
  WNT11 (100954223): protein Wnt-11 [K01384]
  WNT16 (100959119): protein Wnt-16 [K01558]
  APC (100950293): adenomatous polyposis coli protein isoform X1 [K02085]
  APC2 (100966348): adenomatous polyposis coli protein 2 isoform X1 [K02085]
  CTNNB1 (100966689): catenin beta-1 [K02105]
  AXIN1 (100964150): axin-1 isoform X2 [K02157]
  BAX (100957285): apoptosis regulator BAX [K02159]
  BCL2 (100955447): apoptosis regulator Bcl-2 [K02161]
  CDK2 (100964880): cyclin-dependent kinase 2 isoform X2 [K02206; EC 2.7.11.22]
  FZD2 (100963711): frizzled-2 [K02235]
  FZD3 (100956711): frizzled-3 [K02329]
  DVL3 (100940907): segment polarity protein dishevelled homolog DVL-3 isoform X1 [K02353]
  DVL2 (100947881): segment polarity protein dishevelled homolog DVL-2 isoform X1 [K02353]
  DVL1 (100961331): segment polarity protein dishevelled homolog DVL-1 isoform X2 [K02353]
  FZD4 (100964395): frizzled-4 [K02354]
  FZD8 (100947964): frizzled-8 [K02375]
  FZD5 (100963379): frizzled-5 [K02375]
  FZD6 (100955382): frizzled-6 isoform X2 [K02376]
  FZD1 (100948251): frizzled-1 [K02432]
  FZD7 (100963272): frizzled-7 [K02432]
  TCF7 (100947392): transcription factor 7 isoform X1 [K02620]
  PIK3R1 (100949858): phosphatidylinositol 3-kinase regulatory subunit alpha isoform X1 [K02649]
  PIK3R3 (100952580): phosphatidylinositol 3-kinase regulatory subunit gamma isoform X2 [K02649]
  PIK3R2 (100956838): phosphatidylinositol 3-kinase regulatory subunit beta isoform X1 [K02649]
  HRAS (100951644): GTPase HRas isoform X1 [K02833]
  FZD10 (100943205): frizzled-10 [K02842]
  FZD9 (100943348): frizzled-9 [K02842]
  LRP6 (100961774): low-density lipoprotein receptor-related protein 6 [K03068]
  FRAT1 (100960572): proto-oncogene FRAT1 [K03069]
  GSK3B (100952751): glycogen synthase kinase-3 beta [K03083; EC 2.7.11.26]
  FRAT2 (100967077): GSK-3-binding protein FRAT2 [K03096]
  SOS2 (100943020): son of sevenless homolog 2 [K03099]
  SOS1 (100958517): son of sevenless homolog 1 isoform X1 [K03099]
  WNT1 (100943890): proto-oncogene Wnt-1 [K03209]
  POLK (100966233): DNA polymerase kappa isoform X1 [K03511; EC 2.7.7.7]
  EGF (100959686): pro-epidermal growth factor [K04357]
  FGF8 (100940920): fibroblast growth factor 8 isoform X4 [K04358]
  FGF5 (100942388): fibroblast growth factor 5 [K04358]
  FGF17 (100945380): fibroblast growth factor 17 isoform X1 [K04358]
  FGF7 (100947419): fibroblast growth factor 7 [K04358]
  FGF18 (100948029): fibroblast growth factor 18 [K04358]
  FGF16 (100953298): fibroblast growth factor 16 [K04358]
  FGF10 (100954515): fibroblast growth factor 10 [K04358]
  FGF22 (100958585): fibroblast growth factor 22 [K04358]
  FGF4 (100958629): fibroblast growth factor 4 [K04358]
  FGF3 (100960938): fibroblast growth factor 3 [K04358]
  FGF6 (100961245): fibroblast growth factor 6 [K04358]
  FGF9 (100962391): fibroblast growth factor 9 [K04358]
  FGF20 (100964809): fibroblast growth factor 20 [K04358]
  EGFR (100950302): epidermal growth factor receptor isoform X1 [K04361; EC 2.7.10.1]
  GRB2 (100948701): growth factor receptor-bound protein 2 [K04364]
  BRAF (100955336): serine/threonine-protein kinase B-raf isoform X1 [K04365; EC 2.7.11.1]
  RAF1 (100941062): RAF proto-oncogene serine/threonine-protein kinase isoform X1 [K04366; EC 2.7.11.1]
  MAP2K1 (100959926): dual specificity mitogen-activated protein kinase kinase 1 [K04368; EC 2.7.12.2]
  MAP2K2 (100956072): dual specificity mitogen-activated protein kinase kinase 2 isoform X2 [K04369; EC 2.7.12.2]
  MAPK1 (100951533): mitogen-activated protein kinase 1 [K04371; EC 2.7.11.24]
  MAPK3 (100957343): mitogen-activated protein kinase 3 [K04371; EC 2.7.11.24]
  MYC (100952981): myc proto-oncogene protein [K04377]
  AXIN2 (100964757): axin-2 [K04385]
  TGFBR2 (100960821): TGF-beta receptor type-2 isoform X2 [K04388; EC 2.7.11.30]
  GADD45B (100946928): growth arrest and DNA damage-inducible protein GADD45 beta [K04402]
  GADD45A (100950782): growth arrest and DNA damage-inducible protein GADD45 alpha [K04402]
  GADD45G (100950842): growth arrest and DNA damage-inducible protein GADD45 gamma isoform X2 [K04402]
  TP53 (100963622): cellular tumor antigen p53 [K04451]
  AKT1 (100945977): RAC-alpha serine/threonine-protein kinase [K04456; EC 2.7.11.1]
  AKT3 (100955276): RAC-gamma serine/threonine-protein kinase [K04456; EC 2.7.11.1]
  AKT2 (100959825): RAC-beta serine/threonine-protein kinase isoform X1 [K04456; EC 2.7.11.1]
  TCF7L1 (100940553): transcription factor 7-like 1 [K04490]
  TCF7L2 (100943434): transcription factor 7-like 2 isoform X11 [K04491]
  LEF1 (100958411): lymphoid enhancer-binding factor 1 isoform X1 [K04492]
  SMAD2 (100960336): mothers against decapentaplegic homolog 2 [K04500]
  SMAD4 (100955502): mothers against decapentaplegic homolog 4 [K04501]
  CCND1 (100958947): G1/S-specific cyclin-D1 [K04503]
  TGFBR1 (100953115): TGF-beta receptor type-1 isoform X1 [K04674; EC 2.7.11.30]
  CDKN2B (100955700): cyclin-dependent kinase 4 inhibitor B [K04685]
  RPS6KB2 (100940650): ribosomal protein S6 kinase beta-2 isoform X5 [K04688; EC 2.7.11.1]
  RPS6KB1 (100945805): ribosomal protein S6 kinase beta-1 isoform X1 [K04688; EC 2.7.11.1]
  ERBB2 (100953964): receptor tyrosine-protein kinase erbB-2 [K05083; EC 2.7.10.1]
  FGFR2 (100952813): fibroblast growth factor receptor 2 isoform X1 [K05093; EC 2.7.10.1]
  MET (100948196): hepatocyte growth factor receptor isoform X1 [K05099; EC 2.7.10.1]
  HGF (100963467): hepatocyte growth factor isoform X2 [K05460]
  ABCB1 (100955922): multidrug resistance protein 1 [K05658; EC 7.6.2.2]
  100958318: cadherin-1 [K05689]
  CTNNA1 (100960110): catenin alpha-1 [K05691]
  CTNNA2 (100960331): catenin alpha-2 isoform X3 [K05691]
  CTNNA3 (100967150): catenin alpha-3 [K05691]
  SHC1 (100966694): SHC-transforming protein 1 isoform X2 [K06279]
  RB1 (100951476): retinoblastoma-associated protein [K06618]
  E2F3 (100942819): transcription factor E2F3 [K06620]
  CDKN1B (100964179): cyclin-dependent kinase inhibitor 1B [K06624]
  CDKN1A (100946725): cyclin-dependent kinase inhibitor 1 [K06625]
  CCNE1 (100958215): G1/S-specific cyclin-E1 [K06626]
  CCNE2 (100959381): G1/S-specific cyclin-E2 [K06626]
  CDH17 (100946251): cadherin 17, LI cadherin [K06811]
  MTOR (100957753): serine/threonine-protein kinase mTOR [K07203; EC 2.7.11.1]
  KRAS (100953050): GTPase KRas isoform X3 [K07827]
  NRAS (100949583): GTPase NRas isoform X1 [K07828]
  RXRA (100962073): retinoic acid receptor RXR-alpha isoform X1 [K08524]
  RXRB (100962161): retinoic acid receptor RXR-beta isoform X2 [K08525]
  RXRG (100941535): retinoic acid receptor RXR-gamma isoform X1 [K08526]
  RARB (100956106): retinoic acid receptor beta [K08528]
  MLH1 (100944025): DNA mismatch repair protein Mlh1 isoform X1 [K08734]
  ARAF (100947929): serine/threonine-protein kinase A-Raf [K08845; EC 2.7.11.1]
  CSNK1A1L (100942799): casein kinase I [K08957; EC 2.7.11.1]
  CSNK1A1 (100953920): casein kinase I isoform X3 [K08957; EC 2.7.11.1]
  100961078: casein kinase I-like isoform X1 [K08957; EC 2.7.11.1]
  100963051: casein kinase I-like isoform X1 [K08957; EC 2.7.11.1]
  100964686: casein kinase I-like [K08957; EC 2.7.11.1]
  E2F2 (100956861): transcription factor E2F2 [K09389]
  GAB1 (100949240): GRB2-associated-binding protein 1 isoform X2 [K09593]
  JUP (100965477): junction plakoglobin [K10056]
  DDB2 (100962402): DNA damage-binding protein 2 [K10140]
  100946913: mucin-2 [K10955]
  TERT (100965364): telomerase reverse transcriptase isoform X1 [K11126; EC 2.7.7.49]
  SHH (100946098): sonic hedgehog protein [K11988]
  TGFB1 (100949640): transforming growth factor beta-1 isoform X2 [K13375]
  TGFB2 (100956747): transforming growth factor beta-2 isoform X2 [K13376]
  TGFB3 (100955213): transforming growth factor beta-3 [K13377]
  BAK1 (100941755): bcl-2 homologous antagonist/killer isoform X1 [K14021]
  SHC2 (100957623): SHC-transforming protein 2 [K17447]
  SHC3 (100952749): SHC-transforming protein 3 isoform X1 [K17448]
  SHC4 (100945538): SHC-transforming protein 4 [K17449]
  E2F1 (100957114): transcription factor E2F1 [K17454]
  FGF1 (100966077): fibroblast growth factor 1 [K18496]
  FGF2 (100942631): fibroblast growth factor 2 [K18497]
  CDX2 (100957657): homeobox protein CDX2 [K22234]
  REG4 (100965100): regenerating islet-derived protein 4 [K22244]
  FGF23 (100958098): fibroblast growth factor 23 [K22428]
  FGF21 (100947735): fibroblast growth factor 21 [K22429]
  FGF19 (100961253): fibroblast growth factor 19 [K22603]
  SMAD3 (100962223): mothers against decapentaplegic homolog 3 [K23605]
